Pyridoxal 5'-phosphate salvage in Aestuariivirga litoralis

Class: Cofactor metabolism. Proteins placed by automatic annotation (unreviewed entries).

Sub-pathway: pyridoxal 5'-phosphate from pyridoxine 5'-phosphate
Step 1 of 1: pyridoxal 5'-phosphate synthase (EC 1.4.3.5). Genes: pdxH (DK847_17515, A0A2W2ASY4)
  pyridoxine 5'-phosphate + O2 = pyridoxal 5'-phosphate + H2O2 [RHEA:15149]
  pyridoxamine 5'-phosphate + O2 + H2O = pyridoxal 5'-phosphate + H2O2 + NH4(+) [RHEA:15817]
